N(7)-methylguanine-tRNA biosynthesis in Mucilaginibacter rubeus

Class: tRNA modification. Proteins placed by automatic annotation (unreviewed entries).

Member: tRNA (guanine(46)-N(7))-methyltransferase (EC 2.1.1.33). Genes: trmB (DEO27_027020, A0A5C1I6C0)
  guanosine(46) in tRNA + S-adenosyl-L-methionine = N(7)-methylguanosine(46) in tRNA + S-adenosyl-L-homocysteine [RHEA:42708]
